MapMan bin: Cell cycle organisation > mitosis and meiosis > meiotic recombination > DNA strand exchange
Species: Solanum tuberosum
Database: MapMan bin assignment (PLAZA 5.0)
Identifier: 13.3.5.4
Parent bin: Cell cycle organisation > mitosis and meiosis > meiotic recombination
Child terms with annotated genes: Cell cycle organisation > mitosis and meiosis > meiotic recombination > DNA strand exchange > recombinase (DMC1) (1); Cell cycle organisation > mitosis and meiosis > meiotic recombination > DNA strand exchange > RAD51c-XRCC3 accessory DSB repair heterodimer (2); Cell cycle organisation > mitosis and meiosis > meiotic recombination > DNA strand exchange > RPA presynaptic filament assembly factor complex (6); Cell cycle organisation > mitosis and meiosis > meiotic recombination > DNA strand exchange > HOP2-MND1 presynaptic filament stabilization complex (2)

Cell cycle organisation > mitosis and meiosis > meiotic recombination > DNA strand exchange > recombinase (DMC1) (1):
- PGSC0003DMG400030167

Cell cycle organisation > mitosis and meiosis > meiotic recombination > DNA strand exchange > RAD51c-XRCC3 accessory DSB repair heterodimer (2):
- LOC102588877 (DNA repair protein RAD51 homolog 3)
- LOC102604185 (DNA repair protein XRCC3 homolog)

Cell cycle organisation > mitosis and meiosis > meiotic recombination > DNA strand exchange > RPA presynaptic filament assembly factor complex (6):
LOC102600870, LOC102587963, LOC102580048, LOC102590057, LOC102589752, LOC102606244

Cell cycle organisation > mitosis and meiosis > meiotic recombination > DNA strand exchange > HOP2-MND1 presynaptic filament stabilization complex (2):
LOC102581886, PGSC0003DMG402012965
